Protein translocation > chloroplast > outer envelope TOC translocation system > regulatory kinase (KOG1)
Petunia axillaris, MapMan bin assignment (PLAZA 5.0)

Identifier: 23.1.2.6
Parent bin: Protein translocation > chloroplast > outer envelope TOC translocation system

Genes assigned to this bin (2):
- Peaxi162Scf01131g00116
- Peaxi162Scf00349g00002
